MapMan bin: Protein biosynthesis > translation initiation > Pre-Initiation Complex (PIC) module > eIF2 Met-tRNA binding factor activity > eIF2-GDP recycling complex (eIF2B)
Species: Chara braunii
Database: MapMan bin assignment (PLAZA 5.0)
Identifier: 17.4.1.2.3
Parent bin: Protein biosynthesis > translation initiation > Pre-Initiation Complex (PIC) module > eIF2 Met-tRNA binding factor activity
Child terms with annotated genes: Protein biosynthesis > translation initiation > Pre-Initiation Complex (PIC) module > eIF2 Met-tRNA binding factor activity > eIF2-GDP recycling complex (eIF2B) > component eIF2B-beta (1); Protein biosynthesis > translation initiation > Pre-Initiation Complex (PIC) module > eIF2 Met-tRNA binding factor activity > eIF2-GDP recycling complex (eIF2B) > component eIF2B-gamma (1); Protein biosynthesis > translation initiation > Pre-Initiation Complex (PIC) module > eIF2 Met-tRNA binding factor activity > eIF2-GDP recycling complex (eIF2B) > component eIF2B-delta (1); Protein biosynthesis > translation initiation > Pre-Initiation Complex (PIC) module > eIF2 Met-tRNA binding factor activity > eIF2-GDP recycling complex (eIF2B) > component eIF2B-epsilon (1)

Protein biosynthesis > translation initiation > Pre-Initiation Complex (PIC) module > eIF2 Met-tRNA binding factor activity > eIF2-GDP recycling complex (eIF2B) > component eIF2B-beta (1):
CBR_g42076

Protein biosynthesis > translation initiation > Pre-Initiation Complex (PIC) module > eIF2 Met-tRNA binding factor activity > eIF2-GDP recycling complex (eIF2B) > component eIF2B-gamma (1):
CBR_g54067

Protein biosynthesis > translation initiation > Pre-Initiation Complex (PIC) module > eIF2 Met-tRNA binding factor activity > eIF2-GDP recycling complex (eIF2B) > component eIF2B-delta (1):
CBR_g34315

Protein biosynthesis > translation initiation > Pre-Initiation Complex (PIC) module > eIF2 Met-tRNA binding factor activity > eIF2-GDP recycling complex (eIF2B) > component eIF2B-epsilon (1):
CBR_g23483
